FMN biosynthesis in Novosphingobium fuchskuhlense

Class: Cofactor biosynthesis. Proteins placed by automatic annotation (unreviewed entries).

Sub-pathway: FMN from riboflavin (ATP route)
Step 1 of 1: riboflavin kinase (EC 2.7.1.26); FAD synthase (EC 2.7.7.2). Genes: AQZ52_03725 (A0A124JVK2)
  riboflavin + ATP = FMN + ADP + H(+) [RHEA:14357]
  FMN + ATP + H(+) = FAD + diphosphate [RHEA:17237]
